MapMan bin: Lipid metabolism > glycerolipid biosynthesis > phosphatidylglycerol > CDP-diacylglycerol synthase
Species: Acer truncatum
Database: MapMan bin assignment (PLAZA 5.0)
Identifier: 5.2.7.1
Parent bin: Lipid metabolism > glycerolipid biosynthesis > phosphatidylglycerol

Genes assigned to this bin (3):
- Atru.chr1.2473
- Atru.chr2.3550
- Atru.chr5.253
